A KEGG organism pathway
Organism: Actinoallomurus sp. NBC_01490 (Prokaryotes > Bacteria > Actinomycetota > Actinoallomurus)
Genes are placed on KEGG's reference pathway by orthology. The organism may not use every step.

Interactions and regulation (reference wiring, genes placed by orthology)
- Key: -> activation, -| inhibition, => induced expression, =| repressed expression, --- binding, -+- dissociation, ..> indirect effect, -/- lost interaction, ... state change.
- OG417_09740 [MMAB] -> Cob(II)alamin (binding/association)
- Cobamide coenzyme --- meaB

Genes
- OG417_09740: cob(I)yrinic acid a,c-diamide adenosyltransferase [K00798; EC 2.5.1.17]
- meaB (OG417_09920): methylmalonyl Co-A mutase-associated GTPase MeaB [K07588; EC 3.6.5.-]
- metH (OG417_37050): methionine synthase [K00548; EC 2.1.1.13]

This pathway is Cobalamin transport and metabolism - Actinoallomurus sp. NBC_01490.
KEGG pathway actq04980
Class: Organismal Systems > Digestive system
